Urea degradation in Cercospora zeae-maydis SCOH1-5

Class: Nitrogen metabolism. Proteins placed by automatic annotation (unreviewed entries).

Sub-pathway: CO(2) and NH(3) from urea (urease route)
Step 1 of 1: urease (EC 3.5.1.5). Genes: CERZMDRAFT_102555 (A0A6A6F224)
  urea + 2 H2O + H(+) = hydrogencarbonate + 2 NH4(+) [RHEA:20557]
